Pathway: Pinene, camphor and geraniol degradation - Desulfonema limicola
KEGG pathway dli00907
Organism: Desulfonema limicola (Prokaryotes > Bacteria > Thermodesulfobacteriota > Desulfonema)
Projected from a reference pathway through KEGG orthologs, so not all of it need apply to this organism.
Class: Metabolism > Metabolism of terpenoids and polyketides

Reactions:
* 3-Hydroxy-3-(4-methylpent-3-en-1-yl)glutaryl-CoA => 7-Methyl-3-oxo-6-octenoyl-CoA. 3-Hydroxy-3-(4-methylpent-3-en-1-yl)glutaryl-CoA <=> 7-Methyl-3-oxo-6-octenoyl-CoA + Acetate (R08090, EC 4.1.3.4). Catalysed by hydroxymethylglutaryl-CoA lyase: mvaB (dnl_00720), dnl_30060.
* 7-Methyl-3-oxo-6-octenoyl-CoA => 5-Methylhex-4-enoyl-CoA. 7-Methyl-3-oxo-6-octenoyl-CoA + CoA <=> 5-Methylhex-4-enoyl-CoA + Acetyl-CoA (R08091, EC 2.3.1.16). Catalysed by acetyl-CoA acyltransferase: fadA (dnl_15230).
* 5-Methyl-3-oxo-4-hexenoyl-CoA => 3-Methylcrotonyl-CoA. 5-Methyl-3-oxo-4-hexenoyl-CoA + CoA <=> 3-Methylcrotonyl-CoA + Acetyl-CoA (R08095, EC 2.3.1.16). Catalysed by acetyl-CoA acyltransferase: fadA.
